Protein homeostasis > ubiquitin-proteasome system > ubiquitin-fold protein conjugation > ubiquitin conjugation (ubiquitylation) > ubiquitin-conjugating E2 protein (UBC)
Marchantia polymorpha, MapMan bin assignment (MapMan store resource 538)

Identifier: 19.2.2.1.3
Parent bin: Protein homeostasis > ubiquitin-proteasome system > ubiquitin-fold protein conjugation > ubiquitin conjugation (ubiquitylation)

Genes assigned to this bin (9):
- mapoly0008s0153
- mapoly0002s0227
- mapoly0161s0018
- mapoly0127s0049
- mapoly0041s0074
- mapoly0062s0003
- mapoly0151s0035
- mapoly0030s0130
- mapoly0103s0047
